Organism: Mus musculus (translated from human by orthology)
Evidence: text mining, prediction, high-throughput screens or automatic expansion of pathway diagrams; not curated as such by hand

Text-mined or predicted regulation:
1. Csnk2a2 (Casein kinase II subunit alpha') acts on [this gene product] [NetworKIN; PMID 17570479]
2. Hck (Tyrosine-protein kinase HCK) acts on [this gene product] [NetworKIN; PMID 17570479]
3. Igf1r acts on [this gene product] [NetworKIN; PMID 17570479]
4. Il1b (Interleukin-1 beta) acts on [this gene product] [REACH, Sparser; PMID 21666722]
5. Pkd2 (Polycystin-2) acts on [this gene product] [REACH; PMID 33552080]
6. Ar (Androgen receptor) regulates transcription of [this gene product] [HTRIdb, RegNetwork, TRED, DoRothEA confidence D; PMID 20610535]
7. Hbp1 induces transcription of [this gene product] [ExTRI; PMID 19501422]
8. Irf3 (Interferon regulatory factor 3) induces transcription of [this gene product] [ExTRI; PMID 22083261]
9. Transcription factors without a cited paper, each regulates transcription of [this gene product]: Atf1 [ARACNe-GTEx, RegNetwork, TRED, DoRothEA confidence D]; Brf2, Snapc4 [ReMap, DoRothEA confidence D]; Cebpa, Ctcf, Egr1, Ets1, Mitf, Tal1, Tfap2c, Tp53, Znf263 [PAZAR, DoRothEA confidence D]; Esr1, Jun, Myc, Pou3f1, Pou3f2 [RegNetwork, TRED, DoRothEA confidence D]; Nrf1 [ENCODE-proximal]; Spi1 [HOCOMOCO, PAZAR, DoRothEA confidence C]; Stat1 [ARACNe-GTEx, PAZAR, DoRothEA confidence D]
10. Phosphorylation at Ser523 by Il1b [REACH, Sparser; PMID 21666722]
11. Phosphorylation at Ser526 by Il1b [REACH; PMID 21666722]; Pkd2 [REACH; PMID 33552080]; [this gene product] [RLIMS-P; PMID 25961570]; Tyk2 [Sparser; PMID 18166147]
12. Phosphorylation at Ser541 by Pkd2 [REACH; PMID 33552080]

Target: Ifnar1
Identifier: P33896
Protein name: Interferon alpha/beta receptor 1